Organism: Mycolicibacterium madagascariense. Proteins placed by automatic annotation (unreviewed entries).

Sub-pathway: L-cysteine from L-homocysteine and L-serine
Step 1 of 2: cystathionine beta-synthase (EC 4.2.1.22). Genes: MMAD_43050 (A0A7I7XLC1)
  L-homocysteine + L-serine = L,L-cystathionine + H2O [RHEA:10112]

Pathway: L-cysteine biosynthesis (amino-acid biosynthesis) in Mycolicibacterium madagascariense.
